Pentose phosphate pathway - Phyllobacterium sp. 628
KEGG pathway phyl00030
Organism: Phyllobacterium sp. 628 (Prokaryotes > Bacteria > Alphaproteobacteria > Phyllobacterium)
The steps and any description are KEGG's general ones. This genome's genes are matched to them by orthology.
Class: Metabolism > Carbohydrate metabolism

[Pentose phosphate pathway (Pentose phosphate cycle) (module M00004, complete in this genome)]
1. beta-D-Glucose 6-phosphate => D-Glucono-1,5-lactone 6-phosphate. beta-D-Glucose 6-phosphate + NADP+ <=> D-Glucono-1,5-lactone 6-phosphate + NADPH + H+ (R02736, EC 1.1.1.363, 1.1.1.49). Catalysed by glucose-6-phosphate 1-dehydrogenase: zwf (HB779_08455), HB779_24700. Alternatively: beta-D-Glucose 6-phosphate + NAD+ <=> D-Glucono-1,5-lactone 6-phosphate + NADH + H+ (R10907, EC 1.1.1.363). Catalysed by glucose-6-phosphate 1-dehydrogenase: zwf, HB779_24700.
2. D-Glucono-1,5-lactone 6-phosphate => 6-Phospho-D-gluconate. D-Glucono-1,5-lactone 6-phosphate + H2O <=> 6-Phospho-D-gluconate (R02035, EC 3.1.1.31). Catalysed by 6-phosphogluconolactonase: pgl (HB779_08450); 6-phosphogluconolactonase: HB779_13940, HB779_23450.
3. 6-Phospho-D-gluconate => D-Ribulose 5-phosphate. 6-Phospho-D-gluconate + NADP+ <=> D-Ribulose 5-phosphate + CO2 + NADPH + H+ (R01528, EC 1.1.1.44). Catalysed by 6-phosphogluconate dehydrogenase: gnd (HB779_10210), gndA (HB779_20130). Alternatively: 6-Phospho-D-gluconate + NAD+ <=> D-Ribulose 5-phosphate + CO2 + NADH + H+ (R10221, EC 1.1.1.343). Catalysed by 6-phosphogluconate dehydrogenase: gnd, gndA.
4. D-Ribulose 5-phosphate <=> D-Xylulose 5-phosphate (R01529, EC 5.1.3.1). Catalysed by ribulose-phosphate 3-epimerase: HB779_16640.
5. From the product of step 3: D-Ribulose 5-phosphate <=> D-Ribose 5-phosphate. D-Ribose 5-phosphate <=> D-Ribulose 5-phosphate (R01056, EC 5.3.1.6). Catalysed by ribose 5-phosphate isomerase A: rpiA (HB779_17055).
6. D-Ribose 5-phosphate + D-Xylulose 5-phosphate <=> Sedoheptulose 7-phosphate + D-Glyceraldehyde 3-phosphate. Sedoheptulose 7-phosphate + D-Glyceraldehyde 3-phosphate <=> D-Ribose 5-phosphate + D-Xylulose 5-phosphate (R01641, EC 2.2.1.1). Catalysed by transketolase: tkt (HB779_02820).
7. Sedoheptulose 7-phosphate + D-Glyceraldehyde 3-phosphate <=> D-Erythrose 4-phosphate + D-Fructose 6-phosphate (R08575, EC 2.2.1.2). Catalysed by transaldolase: fsa (HB779_03415).
8. D-Erythrose 4-phosphate + D-Xylulose 5-phosphate <=> D-Fructose 6-phosphate + D-Glyceraldehyde 3-phosphate. D-Fructose 6-phosphate + D-Glyceraldehyde 3-phosphate <=> D-Erythrose 4-phosphate + D-Xylulose 5-phosphate (R01067, EC 2.2.1.1). Catalysed by transketolase: tkt.
9. D-Fructose 6-phosphate <=> alpha-D-Glucose 6-phosphate. alpha-D-Glucose 6-phosphate <=> D-Fructose 6-phosphate (R13199, EC 5.3.1.9). Catalysed by glucose-6-phosphate isomerase: pgi (HB779_05235).
10. alpha-D-Glucose 6-phosphate <=> beta-D-Glucose 6-phosphate (R02739, EC 5.3.1.9). Catalysed by glucose-6-phosphate isomerase: pgi.

[Entner-Doudoroff pathway, glucose-6P => glyceraldehyde-3P + pyruvate (module M00008, complete in this genome)]
1. beta-D-Glucose 6-phosphate => D-Glucono-1,5-lactone 6-phosphate. Reaction R02736 (zwf, HB779_24700), as in step 1 of module M00004.
2. D-Glucono-1,5-lactone 6-phosphate => 6-Phospho-D-gluconate. Reaction R02035 (pgl, HB779_13940, HB779_23450), as in step 2 of module M00004.
3. 6-Phospho-D-gluconate => 2-Dehydro-3-deoxy-6-phospho-D-gluconate. 6-Phospho-D-gluconate <=> 2-Dehydro-3-deoxy-6-phospho-D-gluconate + H2O (R02036, EC 4.2.1.12). Catalysed by phosphogluconate dehydratase: HB779_08445.
4. 2-Dehydro-3-deoxy-6-phospho-D-gluconate <=> D-Glyceraldehyde 3-phosphate + Pyruvate (R05605, EC 4.1.2.14). Catalysed by 2-dehydro-3-deoxyphosphogluconate aldolase / (4S)-4-hydroxy-2-oxoglutarate aldolase: HB779_20225.

[Further reactions]
* D-Fructose 6-phosphate => D-Fructose 1,6-bisphosphate. ATP + D-Fructose 6-phosphate <=> ADP + D-Fructose 1,6-bisphosphate (R00756, EC 2.7.1.11). Catalysed by ATP-dependent phosphofructokinase / diphosphate-dependent phosphofructokinase: HB779_24705.
* D-Fructose 1,6-bisphosphate <=> D-Glyceraldehyde 3-phosphate. D-Fructose 1,6-bisphosphate <=> Glycerone phosphate + D-Glyceraldehyde 3-phosphate (R01068, EC 4.1.2.13). Catalysed by fructose-bisphosphate aldolase, class I: HB779_02805.
* D-Ribose 5-phosphate <=> 5-Phospho-alpha-D-ribose 1-diphosphate. ATP + D-Ribose 5-phosphate <=> AMP + 5-Phospho-alpha-D-ribose 1-diphosphate (R01049, EC 2.7.6.1). Catalysed by ribose-phosphate pyrophosphokinase: HB779_19350.
* 2-Dehydro-3-deoxy-D-gluconate => 2-Dehydro-3-deoxy-6-phospho-D-gluconate. ATP + 2-Dehydro-3-deoxy-D-gluconate <=> ADP + 2-Dehydro-3-deoxy-6-phospho-D-gluconate (R01541, EC 2.7.1.45). Catalysed by 2-dehydro-3-deoxygluconokinase: HB779_17605.
* D-Xylulose 5-phosphate => D-Glyceraldehyde 3-phosphate. D-Xylulose 5-phosphate + Orthophosphate <=> Acetyl phosphate + D-Glyceraldehyde 3-phosphate + H2O (R01621, EC 4.1.2.9). Catalysed by xylulose-5-phosphate/fructose-6-phosphate phosphoketolase: HB779_21445.
* D-Fructose 6-phosphate <=> D-Fructose 1,6-bisphosphate. Diphosphate + D-Fructose 6-phosphate <=> Orthophosphate + D-Fructose 1,6-bisphosphate (R00764, EC 2.7.1.90). Catalysed by ATP-dependent phosphofructokinase / diphosphate-dependent phosphofructokinase: HB779_24705.
* D-Fructose 1,6-bisphosphate => D-Fructose 6-phosphate. D-Fructose 1,6-bisphosphate + H2O <=> D-Fructose 6-phosphate + Orthophosphate (R00762, EC 3.1.3.11). Catalysed by fructose-1,6-bisphosphatase II / sedoheptulose-1,7-bisphosphatase: glpX (HB779_15490).
* alpha-D-Glucose 6-phosphate <=> beta-D-Fructose 6-phosphate (R02740, EC 5.3.1.9). Catalysed by glucose-6-phosphate isomerase: pgi.
* D-Gluconic acid => 6-Phospho-D-gluconate. ATP + D-Gluconic acid <=> ADP + 6-Phospho-D-gluconate (R01737, EC 2.7.1.12). Catalysed by gluconokinase: HB779_20565.
* D-Glycerate => 2-Phospho-D-glycerate. D-Glycerate + ATP <=> 2-Phospho-D-glycerate + ADP (R08572, EC 2.7.1.165). Catalysed by glycerate 2-kinase: HB779_08360.
* D-Glucono-1,5-lactone => D-Gluconic acid. D-Glucono-1,5-lactone + H2O <=> D-Gluconic acid (R01519, EC 3.1.1.17). Catalysed by gluconolactonase: HB779_00310, HB779_01915.
* D-Ribose <=> D-Ribose 5-phosphate. ATP + D-Ribose <=> ADP + D-Ribose 5-phosphate (R01051, EC 2.7.1.15). Catalysed by ribokinase: rbsK (HB779_10440), HB779_24515.
* alpha-D-Ribose 1-phosphate <=> D-Ribose 5-phosphate (R01057, EC 5.4.2.2, 5.4.2.7). Catalysed by phosphoglucomutase: HB779_06585; phosphopentomutase: HB779_07555.
* 2-Deoxy-D-ribose 1-phosphate <=> 2-Deoxy-D-ribose 5-phosphate (R02749, EC 5.4.2.7). Catalysed by phosphopentomutase: HB779_07555.
* 2-Deoxy-D-ribose 5-phosphate <=> D-Glyceraldehyde 3-phosphate. 2-Deoxy-D-ribose 5-phosphate <=> D-Glyceraldehyde 3-phosphate + Acetaldehyde (R01066, EC 4.1.2.4). Catalysed by deoxyribose-phosphate aldolase: deoC (HB779_22630).
* Deoxyribose <=> 2-Deoxy-D-ribose 5-phosphate. 2-Deoxy-D-ribose 5-phosphate + ADP <=> Deoxyribose + ATP (R02750, EC 2.7.1.15, 2.7.1.229). Catalysed by ribokinase: rbsK, HB779_24515.
* D-Glucose => D-Glucono-1,5-lactone. D-Glucose + Ubiquinone <=> D-Glucono-1,5-lactone + Ubiquinol (R06620, EC 1.1.5.2). Catalysed by quinoprotein glucose dehydrogenase: HB779_18320.
* D-Ribose 1,5-bisphosphate => 5-Phospho-alpha-D-ribose 1-diphosphate. D-Ribose 1,5-bisphosphate + ATP <=> 5-Phospho-alpha-D-ribose 1-diphosphate + ADP (R06836, EC 2.7.4.23). Catalysed by ribose 1,5-bisphosphokinase: phnN (HB779_09300), phnN (HB779_17515).
* D-Glucosaminate-6-phosphate => 2-Dehydro-3-deoxy-6-phospho-D-gluconate. D-Glucosaminate-6-phosphate <=> 2-Dehydro-3-deoxy-6-phospho-D-gluconate + Ammonia (R10408, EC 4.3.1.29). Catalysed by D-glucosaminate-6-phosphate ammonia-lyase: HB779_00925.

[Modules complete in this genome]
* Glucuronate degradation, glucuronate => pyruvate + glyceraldehyde-3P (M00061)
* Pentose phosphate pathway (Pentose phosphate cycle) (M00004)
* PRPP biosynthesis, ribose-5P => PRPP (M00005)
* Pentose phosphate pathway, oxidative phase, glucose-6P => ribulose-5P (M00006)
* Pentose phosphate pathway, non-oxidative phase, fructose-6P => ribose-5P (M00007)
* Entner-Doudoroff pathway, glucose-6P => glyceraldehyde-3P + pyruvate (M00008)
